Organism: Bulleidia zg-1006, genome GCF_016812035.1 (Erysipelotrichia); 3 of 20 orthologous groups of one pathway present.

- GuaB, IMP dehydrogenase/GMP reductase (COG0516; EC 1.1.1.205): JOS54_RS01820 (WP_203245372.1, 328 aa), JOS54_RS03540 (WP_203245694.1, 501 aa)
- GuaA1, GMP synthase, glutamine amidotransferase domain (COG0518; EC 6.3.5.2): JOS54_RS06695 (WP_238928386.1, 522 aa)
- GuaA2, GMP synthase, PP-ATPase domain/subunit (COG0519; EC 6.3.5.2): JOS54_RS06695 (WP_238928386.1, 522 aa)
Not found in this genome: PurF (COG0034), PurD (COG0151), PurN (COG0299), PurT (COG0027), PurU (COG0788), PurL1 (COG0046), PurL2 (COG0047), PurS (COG1828), PurM (COG0150), PurK (COG0026), PurE (COG0041), PurC (COG0152), PurB (COG0015), PurH (COG0138), PurP (COG1759), PurO (COG3363), PurA (COG0104)

Pathway or system: Purine biosynthesis.
